Organism: Cytobacillus dafuensis. Proteins placed by automatic annotation (unreviewed entries).

Sub-pathway: CoA from (R)-pantothenate
Step 1 of 5: pantothenate kinase (EC 2.7.1.33). Genes: coaX (FSZ17_00395, A0A5B8YZE9)
  (R)-pantothenate + ATP = (R)-4'-phosphopantothenate + ADP + H(+) [RHEA:16373]
Step 3 of 5: phosphopantothenoylcysteine decarboxylase (EC 4.1.1.36); phosphopantothenate--cysteine ligase (CTP) (EC 6.3.2.5). Genes: coaBC (FSZ17_09585, A0A5B8Z7U5)
  N-[(R)-4-phosphopantothenoyl]-L-cysteine + H(+) = (R)-4'-phosphopantetheine + CO2 [RHEA:16793]
  (R)-4'-phosphopantothenate + L-cysteine + CTP = N-[(R)-4-phosphopantothenoyl]-L-cysteine + CMP + diphosphate + H(+) [RHEA:19397]
Step 4 of 5: pantetheine-phosphate adenylyltransferase (EC 2.7.7.3). Genes: coaD (FSZ17_09260, A0A5B8Z2Z9)
  (R)-4'-phosphopantetheine + ATP + H(+) = 3'-dephospho-CoA + diphosphate [RHEA:19801]
Step 5 of 5: dephospho-CoA kinase (EC 2.7.1.24). Genes: coaE (FSZ17_17385, A0A5B8Z7M2)
  3'-dephospho-CoA + ATP = ADP + CoA + H(+) [RHEA:18245]

Pathway: coenzyme A biosynthesis (cofactor biosynthesis) in Cytobacillus dafuensis.
